Organism: Palleronia aestuarii. Proteins placed by automatic annotation (unreviewed entries).

Sub-pathway: 4-methyl-5-(2-phosphoethyl)-thiazole from 5-(2-hydroxyethyl)-4-methylthiazole
Step 1 of 1: hydroxyethylthiazole kinase (EC 2.7.1.50). Genes: thiM (LX81_01645, A0A2W7NJY6)
  5-(2-hydroxyethyl)-4-methylthiazole + ATP = 4-methyl-5-(2-phosphooxyethyl)-thiazole + ADP + H(+) [RHEA:24212]

Sub-pathway: thiamine phosphate from 4-amino-2-methyl-5-diphosphomethylpyrimidine and 4-methyl-5-(2-phosphoethyl)-thiazole
Step 1 of 1: thiamine phosphate synthase (EC 2.5.1.3). Genes: thiE (LX81_01646, A0A2W7N9D1)
  2-[(2R,5Z)-2-carboxy-4-methylthiazol-5(2H)-ylidene]ethyl phosphate + 4-amino-2-methyl-5-(diphosphooxymethyl)pyrimidine + 2 H(+) = thiamine phosphate + CO2 + diphosphate [RHEA:47844]
  2-(2-carboxy-4-methylthiazol-5-yl)ethyl phosphate + 4-amino-2-methyl-5-(diphosphooxymethyl)pyrimidine + 2 H(+) = thiamine phosphate + CO2 + diphosphate [RHEA:47848]
  4-methyl-5-(2-phosphooxyethyl)-thiazole + 4-amino-2-methyl-5-(diphosphooxymethyl)pyrimidine + H(+) = thiamine phosphate + diphosphate [RHEA:22328]

Not placed at a step:
Other members. Genes: LX81_01647 (A0A2W7NUJ6)

Pathway: thiamine diphosphate biosynthesis (cofactor biosynthesis) in Palleronia aestuarii.
